Lateral root development

Organism: Phyllostachys edulis
Source: Plant Reactome R-PED-9030693; GO: lateral root development (GO:0048527)

Inferred computationally, by protein orthology, from the curated rice pathway; names of forms and residue numbers follow that pathway's proteins.

Parent pathway: Root structure development
Contains the pathways:
- Lateral root initiation (followed by: Lateral root emergence)
- Lateral root emergence

Members (sub-pathways included) (18): PH01000016G0700, PH01000018G0940, PH01000025G1600, PH01000035G0470, PH01000046G0220, PH01000080G0540, PH01000173G0090, PH01000245G0260, PH01000277G0820, PH01000497G0760, PH01000554G0550, PH01000899G0100, PH01000943G0520, PH01001592G0190, PH01001690G0310, PH01002889G0070, PH01003159G0070, PH01005193G0070